Organism: Coffea canephora
Source: PlantRegMap
Method: promoter scan with the factor's binding motif, no further support

Genes with the motif in their promoter (294):
Cc08_g04590, Cc03_g09760, Cc00_g26120, Cc00_g15350, Cc07_g18440, Cc06_g15930, Cc00_g06600, Cc02_g06950, Cc01_g11800, Cc06_g03330, Cc03_g14920, Cc05_g01510, Cc07_g08810, Cc04_g00020, Cc00_g26650, Cc06_g23640, Cc06_g11140, Cc11_g15380, Cc00_g01810, Cc11_g13920, Cc01_g20890, Cc01_g08660, Cc02_g37160, Cc00_g22870, Cc04_g02340,
Cc07_g17790, Cc09_g03470, Cc11_g03010, Cc02_g09390, Cc11_g07040, Cc01_g10900, Cc11_g10780, Cc07_g15870, Cc04_g13340, Cc11_g13580, Cc02_g21540, Cc08_g11310, Cc00_g20020, Cc06_g22020, Cc02_g27960, Cc02_g16530, Cc02_g11290, Cc10_g07860, Cc04_g11130, Cc09_g02520, Cc10_g15670, Cc03_g01580, Cc02_g30850, Cc10_g04880, Cc08_g15600,
Cc09_g01270, Cc10_g06200, Cc07_g19780, Cc00_g12570, Cc03_g10160, Cc11_g13780, Cc01_g05440, Cc11_g01170, Cc01_g07420, Cc08_g10190, Cc06_g16170, Cc09_g01800, Cc05_g13310, Cc06_g06770, Cc07_g18940, Cc00_g20750, Cc02_g16950, Cc02_g00720, Cc02_g31470, Cc06_g17900, Cc02_g09570, Cc07_g17850, Cc07_g15250, Cc07_g03220, Cc01_g06090,
Cc02_g32790, Cc10_g13000, Cc02_g07920, Cc07_g11060, Cc02_g14280, Cc02_g05040, Cc02_g02570, Cc01_g07230, Cc01_g08010, Cc11_g00170, Cc03_g10550, Cc02_g21120, Cc02_g23100, Cc08_g11480, Cc00_g35210, Cc11_g10620, Cc04_g08320, Cc08_g08240, Cc01_g19400, Cc08_g14820, Cc07_g19850, Cc03_g06970, Cc04_g14420, Cc10_g12400, Cc04_g10300,
Cc01_g11900, Cc05_g12640, Cc11_g14000, Cc00_g04430, Cc07_g08130, Cc03_g14540, Cc03_g11020, Cc10_g04030, Cc02_g10560, Cc00_g05810, Cc08_g01500, Cc06_g09670, Cc02_g21240, Cc02_g26980, Cc00_g00330, Cc00_g31890, Cc00_g15120, Cc09_g01320, Cc02_g21210, Cc09_g08070, Cc11_g13430, Cc08_g09860, Cc01_g02540, Cc01_g13290, Cc08_g14130,
Cc11_g15230, Cc11_g05350, Cc02_g24920, Cc00_g04120, Cc01_g19930, Cc01_g07520, Cc02_g13010, Cc05_g13430, Cc02_g10620, Cc03_g01320, Cc06_g20560, Cc05_g13870, Cc08_g11840, Cc07_g02340, Cc11_g06090, Cc09_g03440, Cc05_g06280, Cc04_g13700, Cc00_g34940, Cc01_g09190, Cc08_g02040, Cc01_g14340, Cc04_g15250, Cc08_g02670, Cc08_g08930,
Cc04_g09390, Cc00_g13460, Cc06_g12940, Cc06_g01340, Cc08_g14090, Cc11_g13490, Cc02_g23410, Cc04_g07680, Cc00_g31480, Cc06_g23160, Cc10_g13010, Cc03_g11540, Cc09_g03150, Cc04_g03170, Cc04_g10030, Cc08_g11300, Cc04_g04990, Cc08_g13570, Cc00_g05760, Cc10_g01770, Cc05_g07030, Cc07_g01240, Cc01_g11620, Cc10_g07730, Cc04_g05960,
Cc00_g03460, Cc11_g08610, Cc07_g14860, Cc02_g15080, Cc00_g07970, Cc00_g29760, Cc01_g10120, Cc08_g11390, Cc10_g02450, Cc04_g11070, Cc01_g03600, Cc00_g00460, Cc07_g15930, Cc08_g10150, Cc10_g07020, Cc08_g06720, Cc03_g03200, Cc07_g20180, Cc01_g17130, Cc04_g13550, Cc11_g14660, Cc08_g16420, Cc02_g24100, Cc09_g03020, Cc10_g02300,
Cc01_g08800, Cc11_g11440, Cc10_g07360, Cc03_g00570, Cc03_g06170, Cc01_g08690, Cc01_g21220, Cc02_g21110, Cc00_g21200, Cc03_g02460, Cc02_g09560, Cc08_g08350, Cc06_g07340, Cc01_g13100, Cc07_g03980, Cc05_g15660, Cc01_g01420, Cc10_g01380, Cc02_g32800, Cc00_g00600, Cc00_g01620, Cc07_g03970, Cc04_g11630, Cc06_g02730, Cc06_g12510,
Cc02_g03740, Cc10_g06780, Cc06_g18930, Cc07_g03920, Cc01_g14980, Cc08_g00200, Cc01_g11430, Cc06_g08790, Cc09_g08990, Cc02_g08470, Cc07_g14360, Cc11_g15910, Cc07_g00290, Cc00_g01970, Cc04_g13390, Cc10_g13340, Cc00_g25610, Cc05_g15380, Cc10_g08240, Cc02_g01880, Cc03_g03710, Cc05_g00460, Cc02_g35400, Cc05_g00400, Cc03_g01090,
Cc02_g12530, Cc00_g17410, Cc02_g27500, Cc02_g15320, Cc00_g00190, Cc07_g10970, Cc03_g07190, Cc00_g14150, Cc09_g05140, Cc03_g02700, Cc01_g02040, Cc02_g25270, Cc10_g14530, Cc02_g36850, Cc07_g07120, Cc02_g00280, Cc00_g08750, Cc06_g04330, Cc10_g10310, Cc00_g13270, Cc03_g08940, Cc06_g13220, Cc11_g15050, Cc01_g05040, Cc02_g16670,
Cc01_g17730, Cc08_g13780, Cc06_g18310, Cc06_g13630, Cc07_g04660, Cc00_g18960, Cc11_g06250, Cc06_g21930, Cc01_g14500, Cc10_g07330, Cc00_g07660, Cc07_g15920, Cc05_g04350, Cc01_g09890, Cc05_g15530, Cc08_g00250, Cc10_g07280, Cc02_g04550, Cc03_g02470

Regulon: Cc07_g15050 targets
